2850322.3 (emmamglass/ProbioticsAndWomensHealth): Terpenoid backbone biosynthesis
Organism: Diplocloster modestus
12 reactions and 14 genes.
The model file names no subsystems; reactions are grouped by the subsystem or pathway that their identifiers have in BiGG, VMH, KEGG or MetaCyc, so a group may be only a fragment of its pathway.
The model names genes by KEGG entries, such as bhan:CGC63_12540. These are probably homologs, not this organism's own genes.

reaction | equation | compartment | EC | gene rule | PMID
rxn32619_c: (E)-4-hydroxy-3-methylbut-2-en-1-yl-diphosphate:oxidized ferredoxin | 2-C-methyl-D-erythritol2-4-cyclodiphosphate + 2 H+ + 2 Reducedferredoxin <=> 1-Hydroxy-2-methyl-2-butenyl 4-diphosphate + H2O + 2 Oxidizedferredoxin | cytosol | 1.17.7.1 | bhan:CGC63_12540 | -
rxn26481_c: (E)-4-hydroxy-3-methylbut-2-en-1-yl diphosphate reductase | NADH + H+ + 1-Hydroxy-2-methyl-2-butenyl 4-diphosphate => H2O + NAD + DMAPP | cytosol | 1.17.1.2 | sth:STH1670 or bhan:CGC63_06590 or piv:NCTC13079_00754 | -
rxn19936_c: Isopentenylpyrophosphate Isomerase | Isopentenyldiphosphate <=> DMAPP | cytosol | 5.3.3.2 | caer:CSV91_07080 or pom:MED152_13194 | -
rxn38135_c: (2E,6E)-farnesyl diphosphate synthetase | Isopentenyldiphosphate + DMAPP => PPi + H+ + Geranyldiphosphate | cytosol | 2.5.1.1 | rho:RHOM_08835 | -
rxn38104_c: (2E,6E)-farnesyl diphosphate synthase | Geranyldiphosphate + Isopentenyldiphosphate => PPi + H+ + Farnesyldiphosphate | cytosol | 2.5.1.10 | rho:RHOM_08835 | -
rxn29019_c: Heppp Synthase | 4 Isopentenyldiphosphate + Farnesyldiphosphate => all-trans-Heptaprenyl diphosphate + 4 PPi + 4 H+ | cytosol | 2.5.1.30 | rho:RHOM_08295 or sth:STH903 | -
rxn38099_c: Trans,Trans-Farnesyl-Diphosphate:Isopentenyl-Diphosphate Farnesyltranstransferase | Isopentenyldiphosphate + Farnesyldiphosphate => Geranylgeranyl diphosphate + PPi + H+ | cytosol | 2.5.1.29 | rho:RHOM_08835 | -
rxn19956_c: (E)-4-hydroxy-3-methylbut-2-en-1-yl diphosphate reductase | NADPH + H+ + 1-Hydroxy-2-methyl-2-butenyl 4-diphosphate => H2O + NADP + Isopentenyldiphosphate | cytosol | 1.17.1.2 | sth:STH1670 or bhan:CGC63_06590 or piv:NCTC13079_00754 | -
rxn32376_c: Di-Trans,Poly-Cis-Decaprenyl-Diphosphate:Isopentenyl-Diphosphate | trans,trans,cis-Geranylgeranyl diphosphate + 7 Isopentenyldiphosphate => 7 PPi + 7 H+ + Bactoprenyl diphosphate | cytosol | 2.5.1.31 | csci:HDCHBGLK_02750 | -
rxn19646_c: 1-Deoxy-D-xylulose-5-phosphate isomeroreductase | 2-C-methyl-D-erythritol4-phosphate + NADP <=> 1-deoxy-D-xylulose5-phosphate + NADPH + H+ | cytosol | 1.1.1.267 | rob:CK5_30100 or psim:KR76_10670 | -
rxn28646_c: 2-C-methyl-D-erythritol 2,4-cyclodiphosphate synthase | CMP + 2-C-methyl-D-erythritol2-4-cyclodiphosphate => 2-phospho-4--cytidine5-diphospho-2-C-methyl-D-erythritol | cytosol | 4.6.1.12 | arf:AR1Y2_0940 | -
rxn27525_c: Cdp-Me Kinase | 4--cytidine5-diphospho-2-C-methyl-D-erythritol + ATP <=> ADP + H+ + 2-phospho-4--cytidine5-diphospho-2-C-methyl-D-erythritol | cytosol | 2.7.1.148 | rim:ROI_08510 | -